Organism: Hyunsoonleella pacifica. Proteins placed by automatic annotation (unreviewed entries).

Sub-pathway: (S)-malate from fumarate
Step 1 of 1: fumarate hydratase (EC 4.2.1.2). Genes: fumC (EYD46_04665, A0A4Q9FTJ3)
  (S)-malate = fumarate + H2O [RHEA:12460]

Sub-pathway: isocitrate from oxaloacetate
Step 1 of 2: citrate synthase (unknown stereospecificity) (EC 2.3.3.16); citrate (Si)-synthase (EC 2.3.3.1). Genes: EYD46_14570 (A0A4Q9FJX1)
  oxaloacetate + acetyl-CoA + H2O = citrate + CoA + H(+) [RHEA:16845]
Step 2 of 2: aconitate hydratase (EC 4.2.1.3). Genes: EYD46_00650 (A0A4Q9FTB8)
  citrate = D-threo-isocitrate [RHEA:10336]

Sub-pathway: succinate from succinyl-CoA (ligase route)
Step 1 of 1: succinate--CoA ligase (ADP-forming) (EC 6.2.1.5); succinate--CoA ligase (GDP-forming) (EC 6.2.1.4). Genes: sucC (EYD46_04185, A0A4Q9FQA0), sucD (EYD46_05110, A0A4V6MT90)
  succinate + ATP + CoA = succinyl-CoA + ADP + phosphate [RHEA:17661]
  GTP + succinate + CoA = succinyl-CoA + GDP + phosphate [RHEA:22120]

Pathway: tricarboxylic acid cycle (carbohydrate metabolism) in Hyunsoonleella pacifica.
